Malonyl-CoA biosynthesis in Salegentibacter salegens

Class: Lipid metabolism. Proteins placed by automatic annotation (unreviewed entries).

Sub-pathway: malonyl-CoA from acetyl-CoA
Step 1 of 1: biotin carboxylase (EC 6.3.4.14). Genes: SAMN05878281_2478 (A0A1M7MGS9)
  N(6)-biotinyl-L-lysyl-[protein] + hydrogencarbonate + ATP = N(6)-carboxybiotinyl-L-lysyl-[protein] + ADP + phosphate + H(+) [RHEA:13501]
Step 1 of 1: acetyl-CoA carboxytransferase (EC 2.1.3.15). Genes: accA (SAMN05878281_1468, A0A1M7KKB7), accD (SAMN05878281_1696, A0A1M7L1Z4)
  N(6)-carboxybiotinyl-L-lysyl-[protein] + acetyl-CoA = N(6)-biotinyl-L-lysyl-[protein] + malonyl-CoA [RHEA:54728]

Not placed at a step:
Other members. Genes: SAMN05878281_1931 (A0A1M7LJY5)
